Lysine degradation - Variibacter gotjawalensis
KEGG pathway vgo00310
Organism: Variibacter gotjawalensis (Prokaryotes > Bacteria > Alphaproteobacteria > Variibacter)
Genes are placed on KEGG's reference pathway by orthology. The organism may not use every step.
Class: Metabolism > Amino acid metabolism

## Reactions
  5-Oxopentanoate <=> Glutarate. 5-Oxopentanoate + NAD+ + H2O <=> Glutarate + NADH + H+ (R02401, EC 1.2.1.20). Catalysed by succinate-semialdehyde dehydrogenase / glutarate-semialdehyde dehydrogenase: araE (GJW-30_1_02740), davD (GJW-30_1_03808).
  Glutarate => Glutaryl-CoA. Glutarate + Succinyl-CoA <=> Glutaryl-CoA + Succinate (R13035, EC 2.8.3.-). Catalysed by glutaryl-CoA transferase: bbsF_1 (GJW-30_1_00609).
  Glutaryl-CoA => Crotonoyl-CoA. Glutaryl-CoA + Electron-transferring flavoprotein <=> Crotonoyl-CoA + Reduced electron-transferring flavoprotein + CO2 (R02488, EC 1.3.8.6). Catalysed by glutaryl-CoA dehydrogenase: mmgC_5 (GJW-30_1_01669).
  Crotonoyl-CoA => (S)-3-Hydroxybutanoyl-CoA. (S)-3-Hydroxybutanoyl-CoA <=> Crotonoyl-CoA + H2O (R03026, EC 4.2.1.17). Catalysed by enoyl-CoA hydratase: echA8_10 (GJW-30_1_04354); 3-hydroxyacyl-CoA dehydrogenase / enoyl-CoA hydratase / 3-hydroxybutyryl-CoA epimerase: fadJ_1 (GJW-30_1_02464).
  (S)-3-Hydroxybutanoyl-CoA <=> Acetoacetyl-CoA. (S)-3-Hydroxybutanoyl-CoA + NAD+ <=> Acetoacetyl-CoA + NADH + H+ (R01975, EC 1.1.1.35). Catalysed by 3-hydroxyacyl-CoA dehydrogenase / enoyl-CoA hydratase / 3-hydroxybutyryl-CoA epimerase: fadJ_1.
  Acetoacetyl-CoA => Acetyl-CoA. 2 Acetyl-CoA <=> CoA + Acetoacetyl-CoA (R00238, EC 2.3.1.9). Catalysed by acetyl-CoA C-acetyltransferase: GJW-30_1_00150, GJW-30_1_00613, phbA (GJW-30_1_00836), fadA_1 (GJW-30_1_02463), pcaF_2 (GJW-30_1_03244), GJW-30_1_03945.
  D-Lysine <=> 6-Amino-2-oxohexanoate (R13034). Catalysed by D-lysine oxidase: dadA_2 (GJW-30_1_02608).
  L-2-Aminoadipate 6-semialdehyde <=> L-2-Aminoadipate (R13037). Catalysed by L-aminoadipate-semialdehyde dehydrogenase: gabD (GJW-30_1_04363).
  [Dihydrolipoyllysine-residue succinyltransferase] S-glutaryldihydrolipoyllysine => Glutaryl-CoA. Glutaryl-CoA + Enzyme N6-(dihydrolipoyl)lysine <=> CoA + [Dihydrolipoyllysine-residue succinyltransferase] S-glutaryldihydrolipoyllysine (R02571, EC 2.3.1.61). Catalysed by 2-oxoglutarate dehydrogenase E2 component (dihydrolipoamide succinyltransferase): sucB (GJW-30_1_01219).
  Enzyme N6-(dihydrolipoyl)lysine => Enzyme N6-(lipoyl)lysine. Enzyme N6-(dihydrolipoyl)lysine + NAD+ <=> Enzyme N6-(lipoyl)lysine + NADH + H+ (R07618, EC 1.8.1.4). Catalysed by dihydrolipoyl dehydrogenase: lpd3 (GJW-30_1_01217), lpd (GJW-30_1_02985).
  L-Lysine <=> (3S)-3,6-Diaminohexanoate (R00461, EC 5.4.3.2). Catalysed by lysine 2,3-aminomutase: kamA (GJW-30_1_01602).
  D-Lysine <=> 6-Amino-2-oxohexanoate. D-Lysine + 2-Oxo acid <=> 6-Amino-2-oxohexanoate + D-Amino acid (R02851, EC 2.6.1.21). Catalysed by D-alanine transaminase: dat (GJW-30_1_02998).
  4-Trimethylammoniobutanal => 4-Trimethylammoniobutanoate. 4-Trimethylammoniobutanal + NAD+ + H2O <=> 4-Trimethylammoniobutanoate + NADH + H+ (R03283, EC 1.2.1.3). Catalysed by aldehyde dehydrogenase (NAD+): betB (GJW-30_1_00170), ald (GJW-30_1_00311).
